Heme O biosynthesis in Pigmentiphaga litoralis

Class: Porphyrin-containing compound metabolism. Proteins placed by automatic annotation (unreviewed entries).

Sub-pathway: heme O from protoheme
Step 1 of 1: heme o synthase (EC 2.5.1.141). Genes: ctaB (FHW18_000944, A0A7Y9LM19)
  heme b + (2E,6E)-farnesyl diphosphate + H2O = Fe(II)-heme o + diphosphate [RHEA:28070]
